Pathway: Thiamine metabolism - Peptoniphilus harei
KEGG pathway phar00730
Organism: Peptoniphilus harei (Prokaryotes > Bacteria > other Bacillota > Peptoniphilus)
Projected from a reference pathway through KEGG orthologs, so not all of it need apply to this organism.
Class: Metabolism > Metabolism of cofactors and vitamins

## Reactions
- Adenylyl-[sulfur-carrier protein] => Thiocarboxy-[sulfur-carrier protein]. [Enzyme]-S-sulfanylcysteine + Adenylyl-[sulfur-carrier protein] + Reduced acceptor <=> AMP + Thiocarboxy-[sulfur-carrier protein] + [Enzyme]-cysteine + Acceptor (R07461, EC 2.8.1.4). Catalysed by tRNA uracil 4-sulfurtransferase: thiI (NCTC13077_01082).
- Thiamin monophosphate => Thiamine. Thiamin monophosphate + H2O <=> Thiamine + Orthophosphate (R02135, EC 3.1.3.1, 3.1.3.100). Catalysed by alkaline phosphatase: phoA (NCTC13077_00066); ribosome biogenesis GTPase / thiamine phosphate phosphatase: rsgA (NCTC13077_00768).
- Thiamine => Thiamin diphosphate. ATP + Thiamine <=> AMP + Thiamin diphosphate (R00619, EC 2.7.6.2). Catalysed by thiamine pyrophosphokinase: thiN (NCTC13077_00770).
- Thiamin diphosphate => Thiamin monophosphate. Thiamin diphosphate + H2O <=> Thiamin monophosphate + Orthophosphate (R00615, EC 3.6.1.-). Catalysed by ribosome biogenesis GTPase / thiamine phosphate phosphatase: rsgA.
- Thiamin diphosphate => Thiamin triphosphate. Thiamin diphosphate + ADP <=> Thiamin triphosphate + AMP (R11319, EC 2.7.4.3). Catalysed by adenylate kinase: adk (NCTC13077_01386).
- [Enzyme]-cysteine + L-Cysteine => [Enzyme]-S-sulfanylcysteine. [Enzyme]-cysteine + L-Cysteine <=> [Enzyme]-S-sulfanylcysteine + L-Alanine (R07460, EC 2.8.1.7). Catalysed by cysteine desulfurase: iscS (NCTC13077_01083), nifS (NCTC13077_01156).
